AGORA2 Bifidobacterium asteroides DSM 20089: genome-scale metabolic model of Bifidobacterium asteroides DSM 20089 (version 2.01)
AGORA2 reconstructs the metabolism of human-associated microbes: drafts from KBase/ModelSEED refined with the DEMETER pipeline (Heinken et al. 2023, PMID 36658342).

The model has 914 reactions, 873 metabolites and 490 genes. Metabolites by compartment: cytosol 762, extracellular space 111.

Subsystems (reactions, genes):
- Transport, extracellular: 121, 62
- Exchange/demand reaction: 120, 101
- Glycerophospholipid metabolism: 117, 9
- Fatty acid synthesis: 83, 7
- Cell wall biosynthesis: 47, 15
- Nucleotide interconversion: 34, 26
- Glycolysis/gluconeogenesis: 21, 18
- Valine, leucine, and isoleucine metabolism: 20, 11
- Pentose phosphate pathway: 20, 20
- Peptide metabolism: 18, 2
- Pyruvate metabolism: 15, 14
- Starch and sucrose metabolism: 15, 11
- Citric acid cycle: 14, 7
- Terpenoid backbone biosynthesis: 14, 9
- Ubiquinone and other terpenoid-quinone biosynthesis: 13, 0
- Glycine, serine, alanine, and threonine metabolism: 12, 12
- Methionine and cysteine metabolism: 11, 10
- Folate metabolism: 11, 7
- Purine synthesis: 11, 10
- Reactions with no subsystem: 11, 12
- Arginine and proline metabolism: 10, 10
- Pentose and glucuronate interconversions: 10, 9
- Aminosugar metabolism: 10, 8
- Histidine metabolism: 10, 11
- Phenylalanine metabolism: 10, 10
- NAD metabolism: 10, 8
- Pyrimidine synthesis: 9, 15
- Fructose and mannose metabolism: 8, 7
- CoA synthesis: 7, 5
- Vitamin B6 metabolism: 6, 3
- Vitamin B12 metabolism: 6, 0
- Tryptophan metabolism: 6, 5
- Plant polysaccharide degradation: 6, 5
- Galactose metabolism: 6, 8
- Urea cycle: 5, 3
- Alanine and aspartate metabolism: 5, 5
- Butanoate metabolism: 5, 4
- Lysine metabolism: 5, 4
- Glutamate metabolism: 5, 6
- Propanoate metabolism: 4, 6
- Nucleotide salvage pathway: 4, 3
- Vitamin B2 metabolism: 4, 4
- Inositol phosphate metabolism: 4, 2
- Purine catabolism: 3, 9
- Cholesterol metabolism: 3, 2
- Tyrosine metabolism: 3, 5
- ROS detoxification: 3, 3
- Unassigned: 3, 2
- Glutathione metabolism: 2, 2
- Heme synthesis: 2, 2
- Biotin metabolism: 1, 1
- Benzoate degradation: 1, 3
- Pyrimidine catabolism: 1, 1
- Lipopolysaccharide biosynthesis: 1, 1
- tRNA Charging: 1, 1
- Glyoxylate and dicarboxylate metabolism: 1, 1
- Oxidative phosphorylation: 1, 1
- Lipoate metabolism: 1, 1
- Nucleotide sugar metabolism: 1, 1
- Thiamine metabolism: 1, 1
- Others: 1, 1
- Sulfur metabolism: 1, 1